Organism: Massilia eburnea. Proteins placed by automatic annotation (unreviewed entries).

Sub-pathway: phenylpyruvate from prephenate
Step 1 of 1: prephenate dehydratase (EC 4.2.1.51); chorismate mutase (EC 5.4.99.5). Genes: pheA (GM658_08410, A0A6L6QG24)
  prephenate + H(+) = 3-phenylpyruvate + CO2 + H2O [RHEA:21648]
  chorismate = prephenate [RHEA:13897]

Pathway: L-phenylalanine biosynthesis (amino-acid biosynthesis) in Massilia eburnea.
